Organism: Mycobacterium botniense. Proteins placed by automatic annotation (unreviewed entries).

Sub-pathway: L-glutamate from L-proline
Step 1 of 2: proline dehydrogenase (EC 1.5.5.2). Genes: MBOT_23910 (A0A7I9XYZ9)
  L-proline + a quinone = (S)-1-pyrroline-5-carboxylate + a quinol + H(+) [RHEA:23784]
Step 2 of 2: L-glutamate gamma-semialdehyde dehydrogenase (EC 1.2.1.88). Genes: rocA (MBOT_23900, A0A7I9XYZ5)
  L-glutamate 5-semialdehyde + NAD(+) + H2O = L-glutamate + NADH + 2 H(+) [RHEA:30235]

Pathway: L-proline degradation into L-glutamate (amino-acid degradation) in Mycobacterium botniense.
